Organism: Paenibacillus pasadenensis. Proteins placed by automatic annotation (unreviewed entries).

Other members. Genes: B8V81_4509 (A0A2N5N6W7)

Pathway: staphyloxanthin biosynthesis (carotenoid biosynthesis) in Paenibacillus pasadenensis.
